Glycine, serine and threonine metabolism - Thioalkalivibrio sulfidiphilus
KEGG pathway tgr00260
Organism: Thioalkalivibrio sulfidiphilus (Prokaryotes > Bacteria > other Gammaproteobacteria > Thioalkalivibrio)
Genes are placed on KEGG's reference pathway by orthology. The organism may not use every step.
Class: Metabolism > Amino acid metabolism

[Threonine biosynthesis, aspartate => homoserine => threonine (module M00018, complete in this genome)]
(1) L-Aspartate => 4-Phospho-L-aspartate. ATP + L-Aspartate <=> ADP + 4-Phospho-L-aspartate (R00480, EC 2.7.2.4). Catalysed by aspartate kinase: Tgr7_1290.
(2) 4-Phospho-L-aspartate => L-Aspartate 4-semialdehyde. L-Aspartate 4-semialdehyde + Orthophosphate + NADP+ <=> 4-Phospho-L-aspartate + NADPH + H+ (R02291, EC 1.2.1.11). Catalysed by aspartate-semialdehyde dehydrogenase: Tgr7_1248.
(3) L-Aspartate 4-semialdehyde <=> L-Homoserine. L-Homoserine + NAD+ <=> L-Aspartate 4-semialdehyde + NADH + H+ (R01773, EC 1.1.1.3). Catalysed by homoserine dehydrogenase: Tgr7_1439. Alternatively: L-Homoserine + NADP+ <=> L-Aspartate 4-semialdehyde + NADPH + H+ (R01775, EC 1.1.1.3). Catalysed by homoserine dehydrogenase: Tgr7_1439.
(4) L-Homoserine => O-Phospho-L-homoserine. ATP + L-Homoserine <=> ADP + O-Phospho-L-homoserine (R01771, EC 2.7.1.39). Catalysed by homoserine kinase type II: Tgr7_0084.
(5) O-Phospho-L-homoserine => L-Threonine. O-Phospho-L-homoserine + H2O <=> L-Threonine + Orthophosphate (R01466, EC 4.2.3.1). Catalysed by threonine synthase: Tgr7_1440.

[Glycine cleavage system (module M00621, complete in this genome)]
(1) Glycine + Lipoylprotein <=> [Protein]-S8-aminomethyldihydrolipoyllysine + CO2 (R03425, EC 1.4.4.2). Catalysed by glycine cleavage system P protein (glycine dehydrogenase) subunit 1: Tgr7_2757; glycine cleavage system P protein (glycine dehydrogenase) subunit 2: Tgr7_2755.
(2) [Protein]-S8-aminomethyldihydrolipoyllysine + Tetrahydrofolate <=> Dihydrolipoylprotein + 5,10-Methylenetetrahydrofolate + Ammonia (R04125, EC 2.1.2.10). Catalysed by glycine cleavage system T protein (aminomethyltransferase): Tgr7_2759.
(3) Dihydrolipoylprotein => Lipoylprotein. Dihydrolipoylprotein + NAD+ <=> Lipoylprotein + NADH + H+ (R03815, EC 1.8.1.4). Catalysed by dihydrolipoyl dehydrogenase: Tgr7_0145, Tgr7_2256, Tgr7_2454.
(4) From the substrate of step 2: Glycine + Tetrahydrofolate => Ammonia + 5,10-Methylenetetrahydrofolate. Glycine + Tetrahydrofolate + NAD+ <=> 5,10-Methylenetetrahydrofolate + Ammonia + CO2 + NADH + H+ (R01221, EC 1.4.1.27). Catalysed by glycine cleavage system P protein (glycine dehydrogenase) subunit 1: Tgr7_2757; glycine cleavage system P protein (glycine dehydrogenase) subunit 2: Tgr7_2755; dihydrolipoyl dehydrogenase: Tgr7_0145, Tgr7_2256, Tgr7_2454; glycine cleavage system T protein (aminomethyltransferase): Tgr7_2759; glycine cleavage system H protein: Tgr7_2208, Tgr7_2210, Tgr7_2758, Tgr7_3134.

[Betaine degradation, bacteria, betaine => pyruvate (module M00975, partly present)]
(1) Betaine => N,N-Dimethylglycine. Reaction R13016. No gene is listed for this step.
(2) N,N-Dimethylglycine => Sarcosine. Reaction R01564 or R01565 or R13028. No gene is listed for this step.
(3) Sarcosine => Glycine. Sarcosine + H2O + Oxygen <=> Glycine + Formaldehyde + Hydrogen peroxide (R00610, EC 1.5.3.1). Catalysed by sarcosine oxidase, subunit alpha: Tgr7_1696; sarcosine oxidase, subunit beta: Tgr7_1694; sarcosine oxidase, subunit delta: Tgr7_1695; sarcosine oxidase, subunit gamma: Tgr7_1697. Alternatively: Sarcosine + Tetrahydrofolate + Oxygen <=> Glycine + 5,10-Methylenetetrahydrofolate + Hydrogen peroxide (R12967, EC 1.5.3.24). Catalysed by sarcosine oxidase, subunit alpha: Tgr7_1696; sarcosine oxidase, subunit beta: Tgr7_1694; sarcosine oxidase, subunit delta: Tgr7_1695; sarcosine oxidase, subunit gamma: Tgr7_1697.
(4) Glycine <=> L-Serine. 5,10-Methylenetetrahydrofolate + Glycine + H2O <=> Tetrahydrofolate + L-Serine (R00945, EC 2.1.2.1). Catalysed by glycine hydroxymethyltransferase: Tgr7_0615, Tgr7_1557.
(5) L-Serine => Pyruvate. L-Serine <=> Pyruvate + Ammonia (R00220, EC 4.3.1.19). Catalysed by threonine dehydratase: Tgr7_2774.

[Serine biosynthesis, glycerate-3P => serine (module M00020, partly present)]
(1) 3-Phospho-D-glycerate <=> 3-Phosphonooxypyruvate. 3-Phospho-D-glycerate + NAD+ <=> 3-Phosphonooxypyruvate + NADH + H+ (R01513, EC 1.1.1.95). Catalysed by D-3-phosphoglycerate dehydrogenase / 2-oxoglutarate reductase: Tgr7_1472, Tgr7_1537.
(2) 3-Phosphonooxypyruvate <=> O-Phospho-L-serine. O-Phospho-L-serine + 2-Oxoglutarate <=> 3-Phosphonooxypyruvate + L-Glutamate (R04173, EC 2.6.1.52). Catalysed by phosphoserine aminotransferase: Tgr7_1536.
(3) O-Phospho-L-serine => L-Serine. Reaction R00582. No gene is listed for this step.

[Further reactions]
  Sarcosine => Betaine. 2 S-Adenosyl-L-methionine + Sarcosine <=> 2 S-Adenosyl-L-homocysteine + Betaine (R10061, EC 2.1.1.157). Catalysed by sarcosine/dimethylglycine N-methyltransferase: Tgr7_1180.
  Glycine <=> Glyoxylate. Glycine + 2-Oxoglutarate <=> Glyoxylate + L-Glutamate (R00372, EC 2.6.1.44). Catalysed by alanine-glyoxylate transaminase / serine-glyoxylate transaminase / serine-pyruvate transaminase: Tgr7_1551.
  Glycine => N,N-Dimethylglycine. 2 S-Adenosyl-L-methionine + Glycine <=> 2 S-Adenosyl-L-homocysteine + N,N-Dimethylglycine (R10060, EC 2.1.1.156). Catalysed by glycine/sarcosine N-methyltransferase: Tgr7_1181.
  L-Threonine => 2-Oxobutanoate. L-Threonine <=> 2-Oxobutanoate + Ammonia (R00996, EC 4.3.1.19). Catalysed by threonine dehydratase: Tgr7_2774.
  L-Serine <=> Hydroxypyruvate. L-Serine + Pyruvate <=> Hydroxypyruvate + L-Alanine (R00585, EC 2.6.1.51). Catalysed by alanine-glyoxylate transaminase / serine-glyoxylate transaminase / serine-pyruvate transaminase: Tgr7_1551.
  L-Serine <=> Glycine. L-Serine + Glyoxylate <=> Hydroxypyruvate + Glycine (R00588, EC 2.6.1.45). Catalysed by alanine-glyoxylate transaminase / serine-glyoxylate transaminase / serine-pyruvate transaminase: Tgr7_1551.
  L-Serine => Phosphatidylserine. CDP-diacylglycerol + L-Serine <=> CMP + Phosphatidylserine (R01800, EC 2.7.8.8). Catalysed by CDP-diacylglycerol---serine O-phosphatidyltransferase: Tgr7_2154.
  L-Serine => L-Tryptophan. L-Serine + Indoleglycerol phosphate <=> L-Tryptophan + D-Glyceraldehyde 3-phosphate + H2O (R02722, EC 4.2.1.20). Catalysed by tryptophan synthase alpha chain: Tgr7_1254; tryptophan synthase beta chain: Tgr7_1253; tryptophan synthase beta chain: Tgr7_1594.
  D-Glycerate <=> Hydroxypyruvate. D-Glycerate + NAD+ <=> Hydroxypyruvate + NADH + H+ (R01388, EC 1.1.1.29). Catalysed by glycerate dehydrogenase: Tgr7_1201.
  D-Glycerate => 2-Phospho-D-glycerate. D-Glycerate + ATP <=> 2-Phospho-D-glycerate + ADP (R08572, EC 2.7.1.165). Catalysed by glycerate 2-kinase: Tgr7_0931.
  2-Phospho-D-glycerate <=> 3-Phospho-D-glycerate (R01518, EC 5.4.2.12). Catalysed by 2,3-bisphosphoglycerate-independent phosphoglycerate mutase: Tgr7_0222.

[Modules complete in this genome]
  Threonine biosynthesis, aspartate => homoserine => threonine (M00018)
  Glycine cleavage system (M00621)
